5,6,7,8-tetrahydromethanopterin biosynthesis in Haloplanus aerogenes

Class: Cofactor biosynthesis. Proteins placed by automatic annotation (unreviewed entries).

Member: GTP cyclohydrolase IV (EC 3.5.4.39). Genes: mptA (DU502_14670, A0A3M0CTI7)
  GTP + H2O = 7,8-dihydroneopterin 2',3'-cyclic phosphate + formate + diphosphate + H(+) [RHEA:25860]
Member: beta-ribofuranosylphenol 5'-phosphate synthase (EC 2.4.2.54). Genes: DU502_16075 (A0A3M0CYM0)
  5-phospho-alpha-D-ribose 1-diphosphate + 4-hydroxybenzoate + H(+) = 4-(beta-D-ribofuranosyl)phenol 5'-phosphate + CO2 + diphosphate [RHEA:48556]
